A KEGG organism pathway
Organism: Paraglaciecola psychrophila (Prokaryotes > Bacteria > other Gammaproteobacteria > Paraglaciecola)
The steps and any description are KEGG's general ones. This genome's genes are matched to them by orthology.

Genes:
C427_1700: endonuclease III [K10773; EC 3.2.2.-, 4.2.99.18]
ung (C427_0711): uracil-DNA glycosylase [K03648; EC 3.2.2.27]
C427_0118: A/G-specific adenine glycosylase [K03575; EC 3.2.2.31]
C427_0064: formamidopyrimidine-DNA glycosylase [K10563; EC 3.2.2.23, 4.2.99.18]
nei (C427_4688): endonuclease VIII [K05522; EC 3.2.2.-, 4.2.99.18]
C427_0586: hypothetical protein [K01247; EC 3.2.2.21]
tag (C427_1417): putative DNA-3-methyladenine glycosylase I [K01246; EC 3.2.2.20]
C427_2644: exodeoxyribonuclease III [K01142; EC 3.1.11.2]
C427_0013: DNA polymerase I [K02335; EC 2.7.7.7]
C427_0857: single-stranded-DNA-specific exonuclease RecJ [K07462; EC 3.1.-.-]
C427_3058: NAD-dependent DNA ligase [K01972; EC 6.5.1.2]

This pathway is Base excision repair - Paraglaciecola psychrophila.
KEGG pathway gps03410
Class: Genetic Information Processing > Replication and repair

Base excision repair (BER) is the predominant DNA damage repair pathway for the processing of small base lesions, derived from oxidation and alkylation damages. BER is normally defined as DNA repair initiated by lesion-specific DNA glycosylases and completed by either of the two sub-pathways: short-patch BER where only one nucleotide is replaced and long-patch BER where 2-13 nucleotides are replaced. Each sub-pathway of BER relies on the formation of protein complexes that assemble at the site of the DNA lesion and facilitate repair in a coordinated fashion. This process of complex formation appears to provide an increase in specificity and efficiency to the BER pathway, thereby facilitating the maintenance of genome integrity by preventing the accumulation of highly toxic repair intermediates.
